Organism: Psilopogon haemacephalus. Proteins placed by automatic annotation (unreviewed entries).

Member: heparosan-N-sulfate-glucuronate 5-epimerase (EC 5.1.3.17). Genes: Glce (PSIHAE_R14078, A0A7K9BWD5)
  [heparosan-N-sulfate](n) = [heparan-N-sulfate](n) [RHEA:20197]
Member: [heparan sulfate]-glucosamine N-sulfotransferase (EC 2.8.2.8). Genes: Ndst1 (PSIHAE_R10887, A0A7K9C1H0)
  alpha-D-glucosaminyl-[heparan sulfate](n) + 3'-phosphoadenylyl sulfate = N-sulfo-alpha-D-glucosaminyl-[heparan sulfate](n) + adenosine 3',5'-bisphosphate + 2 H(+) [RHEA:21980]
Other members. Genes: Ndst2 (PSIHAE_R10702, A0A7K9C8X2), Ndst4 (PSIHAE_R06329, A0A7K9CKJ0)

Pathway: heparin biosynthesis (glycan metabolism) in Psilopogon haemacephalus.
